Organism: Rattus norvegicus. Proteins placed by automatic annotation (unreviewed entries).

Sub-pathway: 5-phospho-alpha-D-ribose 1-diphosphate from D-ribose 5-phosphate (route I)
Step 1 of 1: ribose-phosphate diphosphokinase (EC 2.7.6.1). Genes: Prps2 (A0A8L2Q1L2), Prps1 (A0A8L2R3X1)
  D-ribose 5-phosphate + ATP = 5-phospho-alpha-D-ribose 1-diphosphate + AMP + H(+) [RHEA:15609]

Not placed at a step:
Other members. Genes: Prps1l1 (M0RBK1)

Pathway: 5-phospho-alpha-D-ribose 1-diphosphate biosynthesis (metabolic intermediate biosynthesis) in Rattus norvegicus.
